Tyrosine metabolism in Glycomyces sambucus CGMCC 4 3147
Subsystem of EMBL GEMs Glycomyces sambucus CGMCC 4 3147, a genome-scale metabolic model of Glycomyces sambucus CGMCC 4 3147. It holds 5 reactions and 5 genes.
The model file names no subsystems; reactions are grouped by the subsystem or pathway that their identifiers have in BiGG, VMH, KEGG or MetaCyc, so a group may be only a fragment of its pathway.

- 3-(4-Hydroxyphenyl)pyruvate + O2 -> CO2 + Homogentisate in the cytosol. 4 Hydroxyphenylpyruvateoxygen oxidoreductase (EC 1.13.11.27), encoded by WP_091053376.1.
- O2 + Homogentisate -> H+ + 4 Maleylacetoacetate in the cytosol. Homogentisateoxygen 1 2 oxidoreductase  decyclizing (EC 1.13.11.5), encoded by WP_091053381.1.
- 4 Maleylacetoacetate -> 4 Fumarylacetoacetate in the cytosol. Maleylacetoacetate isomerase (EC 5.2.1.2), no gene assigned.
- H2O + 4 Fumarylacetoacetate -> Acetoacetate + Fumarate + H+ in the cytosol. Fumarylacetoacetase (EC 3.7.1.2), encoded by WP_091053379.1.
- 2-Hydroxyhepta-2-4-dienedioate <-> 2-Oxohept-3-ene-1,7-dioate in the cytosol. 2-hydroxyhepta-2,4-diene-1,7-dioate isomerase, encoded by WP_091044232.1 or WP_091054003.1.